Lipoate biosynthesis in Roseivivax marinus TCYB24

Genome GCF_022410435.1 (Alphaproteobacteria); 2 of 3 orthologous groups present.

- LipA, Lipoate synthase (COG0320; EC 2.8.1.8): LVO79_RS06425 (WP_240093732.1, 320 aa)
- LipB, Lipoate-protein ligase B (COG0321; EC 2.3.1.181): LVO79_RS10075 (WP_240094119.1, 223 aa)
Not found in this genome: LplA (COG0095)
